Pathway: Phenylalanine metabolism - Mycolicibacterium smegmatis MC2 155
KEGG pathway msg00360
Organism: Mycolicibacterium smegmatis MC2 155 (Prokaryotes > Bacteria > Actinomycetota > Mycolicibacterium)
The steps and any description are KEGG's general ones. This genome's genes are matched to them by orthology.
Class: Metabolism > Amino acid metabolism

## Trans-cinnamate degradation, trans-cinnamate => acetyl-CoA (module M00545, complete in this genome)
1) trans-Cinnamate => cis-3-(3-Carboxyethenyl)-3,5-cyclohexadiene-1,2-diol. trans-Cinnamate + Oxygen + NADH + H+ <=> cis-3-(3-Carboxyethenyl)-3,5-cyclohexadiene-1,2-diol + NAD+ (R06783, EC 1.14.12.19). Catalysed by 3-phenylpropionate/trans-cinnamate dioxygenase ferredoxin reductase component: MSMEI_1424, MSMEI_3512; 3-phenylpropionate/trans-cinnamate dioxygenase ferredoxin component: MSMEI_1426.
2) cis-3-(3-Carboxyethenyl)-3,5-cyclohexadiene-1,2-diol => trans-2,3-Dihydroxycinnamate. Reaction R06785. No gene is listed for this step.
3) From the substrate of step 1: trans-Cinnamate => trans-3-Hydroxycinnamate. Reaction R06781. No gene is listed for this step.
4) trans-3-Hydroxycinnamate => trans-2,3-Dihydroxycinnamate. trans-3-Hydroxycinnamate + Oxygen + NADH + H+ <=> trans-2,3-Dihydroxycinnamate + H2O + NAD+ (R06787, EC 1.14.13.127). Catalysed by 3-(3-hydroxy-phenyl)propionate hydroxylase: MSMEI_4741.
5) trans-2,3-Dihydroxycinnamate => 2-Hydroxy-6-ketononatrienedioate. trans-2,3-Dihydroxycinnamate + Oxygen <=> 2-Hydroxy-6-ketononatrienedioate (R06788, EC 1.13.11.16). Catalysed by 2,3-dihydroxyphenylpropionate 1,2-dioxygenase: MSMEI_4740.
6) 2-Hydroxy-6-ketononatrienedioate => 2-Hydroxy-2,4-pentadienoate. 2-Hydroxy-6-ketononatrienedioate + H2O <=> 2-Hydroxy-2,4-pentadienoate + Fumarate (R06789, EC 3.7.1.14). Catalysed by 2-hydroxy-6-oxonona-2,4-dienedioate hydrolase: MSMEI_4742.
7) 2-Hydroxy-2,4-pentadienoate => 4-Hydroxy-2-oxopentanoate. 2-Hydroxy-2,4-pentadienoate + H2O <=> 4-Hydroxy-2-oxopentanoate (R02601, EC 4.2.1.80). Catalysed by 2-keto-4-pentenoate hydratase: mhpD (MSMEI_5780).
8) 4-Hydroxy-2-oxopentanoate => Acetaldehyde. Acetaldehyde + Pyruvate <=> 4-Hydroxy-2-oxopentanoate (R00750, EC 4.1.3.39). Catalysed by 4-hydroxy 2-oxovalerate aldolase: MSMEI_4052, bphI-2 (MSMEI_5778).
9) Acetaldehyde <=> Acetyl-CoA. Acetaldehyde + CoA + NAD+ <=> Acetyl-CoA + NADH + H+ (R00228, EC 1.2.1.10). Catalysed by acetaldehyde dehydrogenase: MSMEI_4051, mhpF (MSMEI_5779).

## Further reactions
  2-(1,2-Epoxy-1,2-dihydrophenyl)acetyl-CoA <=> 2-Oxepin-2(3H)-ylideneacetyl-CoA (R09837, EC 5.3.3.18). Catalysed by 2-(1,2-epoxy-1,2-dihydrophenyl)acetyl-CoA isomerase: MSMEI_2168, MSMEI_4198.
  3-Oxo-5,6-dehydrosuberyl-CoA => 5-Carboxy-2-pentenoyl-CoA. 3-Oxo-5,6-dehydrosuberyl-CoA + CoA <=> 5-Carboxy-2-pentenoyl-CoA + Acetyl-CoA (R09839, EC 2.3.1.223). Catalysed by 2-(1,2-epoxy-1,2-dihydrophenyl)acetyl-CoA isomerase: MSMEI_2168, MSMEI_4198.
  5-Carboxy-2-pentenoyl-CoA => (3S)-3-Hydroxyadipyl-CoA. 5-Carboxy-2-pentenoyl-CoA + H2O <=> (3S)-3-Hydroxyadipyl-CoA (R06942, EC 4.2.1.17). Catalysed by enoyl-CoA hydratase: echA17 (MSMEI_1018), echA17 (MSMEI_2269), echA12 (MSMEI_3058), MSMEI_4592, echA8 (MSMEI_5138).
  (3S)-3-Hydroxyadipyl-CoA => 3-Oxoadipyl-CoA. (3S)-3-Hydroxyadipyl-CoA + NAD+ <=> 3-Oxoadipyl-CoA + NADH + H+ (R06941, EC 1.1.1.157). Catalysed by 3-hydroxybutyryl-CoA dehydrogenase: fadB2 (MSMEI_0890), MSMEI_4011, MSMEI_4016, MSMEI_4017, MSMEI_6608.
  3-(2,3-Dihydroxyphenyl)propanoate => 2-Hydroxy-6-oxonona-2,4-diene-1,9-dioate. 3-(2,3-Dihydroxyphenyl)propanoate + Oxygen <=> 2-Hydroxy-6-oxonona-2,4-diene-1,9-dioate (R04376, EC 1.13.11.16). Catalysed by 2,3-dihydroxyphenylpropionate 1,2-dioxygenase: MSMEI_4740.
  2-Hydroxy-6-oxonona-2,4-diene-1,9-dioate => Succinate + 2-Hydroxy-2,4-pentadienoate. 2-Hydroxy-2,4-pentadienoate + Succinate <=> 2-Hydroxy-6-oxonona-2,4-diene-1,9-dioate + H2O (R02603, EC 3.7.1.14). Catalysed by 2-hydroxy-6-oxonona-2,4-dienedioate hydrolase: MSMEI_4742.
  3-(3-Hydroxyphenyl)propanoic acid => 3-(2,3-Dihydroxyphenyl)propanoate. 3-(3-Hydroxyphenyl)propanoic acid + Oxygen + NADH + H+ <=> 3-(2,3-Dihydroxyphenyl)propanoate + H2O + NAD+ (R06786, EC 1.14.13.127). Catalysed by 3-(3-hydroxy-phenyl)propionate hydroxylase: MSMEI_4741.
  Phenylpropanoate => cis-3-(Carboxy-ethyl)-3,5-cyclo-hexadiene-1,2-diol. Phenylpropanoate + Oxygen + NADH + H+ <=> cis-3-(Carboxy-ethyl)-3,5-cyclo-hexadiene-1,2-diol + NAD+ (R06782, EC 1.14.12.19). Catalysed by 3-phenylpropionate/trans-cinnamate dioxygenase ferredoxin reductase component: MSMEI_1424, MSMEI_3512; 3-phenylpropionate/trans-cinnamate dioxygenase ferredoxin component: MSMEI_1426.
  Phenylpyruvate <=> L-Phenylalanine. L-Phenylalanine + 2-Oxoglutarate <=> Phenylpyruvate + L-Glutamate (R00694, EC 2.6.1.9). Catalysed by histidinol-phosphate aminotransferase: pat (MSMEI_1455), hisC (MSMEI_3124), pat (MSMEI_6185).
  D-Phenylalanine => Phenylpyruvate. D-Phenylalanine + H2O + Quinone <=> Phenylpyruvate + Ammonia + Hydroquinone (R01374, EC 1.4.5.1). Catalysed by D-amino-acid dehydrogenase: MSMEI_1094, MSMEI_6126.
  2-Phenylacetamide => Phenylacetic acid. 2-Phenylacetamide + H2O <=> Phenylacetic acid + Ammonia (R02540, EC 3.5.1.4). Catalysed by amidase: MSMEI_0472, amiC (MSMEI_2462), MSMEI_3425, amiA2 (MSMEI_4381), MSMEI_6493.
  L-Phenylalanine => 2-Phenylacetamide. L-Phenylalanine + Oxygen <=> 2-Phenylacetamide + CO2 (R00698, EC 1.11.1.21). Catalysed by catalase-peroxidase: MSMEI_3380, katG (MSMEI_3640), MSMEI_6216.
  Phenethylamine <=> Phenylacetaldehyde. Phenethylamine + Oxygen + H2O <=> Phenylacetaldehyde + Ammonia + Hydrogen peroxide (R02613, EC 1.4.3.21, 1.4.3.4). Catalysed by monoamine oxidase: aofH (MSMEI_1990); primary-amine oxidase: MSMEI_2467, MSMEI_3757.
  Phenylethyl alcohol <=> Phenylacetaldehyde. Phenylethyl alcohol + NAD+ <=> Phenylacetaldehyde + NADH + H+ (R02611, EC 1.1.1.90). Catalysed by aryl-alcohol dehydrogenase: MSMEI_1988, MSMEI_3944.

## Compounds on the reference map, across all species
Pyruvate; Acetyl-CoA; Succinate; L-Phenylalanine; L-Tyrosine; Acetaldehyde; Succinyl-CoA; Fumarate; Phenylpyruvate; trans-Cinnamate; Benzoyl-CoA; Phenylacetyl-CoA; 2-Hydroxy-2,4-pentadienoate; Phenylacetaldehyde; 4-Hydroxyphenylacetate; 3-(2-Hydroxyphenyl)propanoate; trans-2-Hydroxycinnamate; alpha-Oxo-benzeneacetic acid; 3-Oxoadipyl-CoA; D-Phenylalanine; 2-Phenylacetamide; 2-Hydroxy-3-phenylpropenoate; N-Acetyl-L-phenylalanine; 4-Hydroxy-2-oxopentanoate; 3-(2,3-Dihydroxyphenyl)propanoate; Phenylacetylglutamine; 2-Hydroxy-6-oxonona-2,4-diene-1,9-dioate; Phenethylamine; 3-Hydroxyphenylacetate; Phenylacetylglycine; Phenyllactate; Phenylpropanoate; 2-Hydroxyphenylacetate; Phenylethyl alcohol; 2,6-Dihydroxyphenylacetate; Phenylacetic acid; 3-(3-Hydroxyphenyl)propanoic acid; cis-3-(Carboxy-ethyl)-3,5-cyclo-hexadiene-1,2-diol; trans-3-Hydroxycinnamate; cis-3-(3-Carboxyethenyl)-3,5-cyclohexadiene-1,2-diol; trans-2,3-Dihydroxycinnamate; 2-Hydroxy-6-ketononatrienedioate; 5-Carboxy-2-pentenoyl-CoA; (3S)-3-Hydroxyadipyl-CoA; Phenylglyoxylyl-CoA; 3-Oxo-5,6-dehydrosuberyl-CoA; 3-Oxo-5,6-dehydrosuberyl-CoA semialdehyde; 2-Oxepin-2(3H)-ylideneacetyl-CoA; 2-(1,2-Epoxy-1,2-dihydrophenyl)acetyl-CoA

## Modules complete in this genome
  Trans-cinnamate degradation, trans-cinnamate => acetyl-CoA (M00545)

## Related pathways
  Glycolysis / Gluconeogenesis; Citrate cycle (TCA cycle); Tyrosine metabolism; Benzoate degradation; Phenylalanine, tyrosine and tryptophan biosynthesis; Styrene degradation
